DTDP-L-rhamnose biosynthesis in Mycolicibacterium neworleansense

Class: Carbohydrate biosynthesis. Proteins placed by automatic annotation (unreviewed entries).

Other members. Genes: rfbD (BN2156_02506, A0A0H5RNS3)
